One subsystem of KBase model GCF_000219585.1, a genome-scale metabolic model of Nitrosomonas sp. Is79A3: 8 reactions and 14 genes.
The model file names no subsystems; reactions are grouped by the subsystem or pathway that their identifiers have in BiGG, VMH, KEGG or MetaCyc, so a group may be only a fragment of its pathway.

1. succinate dehyrdogenase
   FADH2 + Ubiquinone-8 → FAD + H+ + Ubiquinol-8  (cytosol)
   Genes: (NIT79A3_RS12510 and NIT79A3_RS04195) or NIT79A3_RS12500 or NIT79A3_RS12505

2. quinone reductase, EC 1.6.5.2, 1.6.5.3
   NADH + H+ + 2-Demethylmenaquinone 8 → NAD + 2-Demethylmenaquinol 8  (cytosol)
   Genes: NIT79A3_RS11495

3. NAD(P) transhydrogenase, EC 1.6.1.1
   NADH [cytosol] + NADP [cytosol] + 2 H+ [extracellular space] ⇌ NAD [cytosol] + NADPH [cytosol] + 2 H+ [cytosol]
   Genes: NIT79A3_RS16675 and NIT79A3_RS16670 and NIT79A3_RS16680

4. Trimethylamine N-oxide reductase (demethylmenaquinol 8)
   H+ [cytosol] + (CH3)3NO [cytosol] + 2-Demethylmenaquinol 8 [extracellular space] ⇌ H2O [cytosol] + (CH3)3N [cytosol] + 2-Demethylmenaquinone 8 [extracellular space]
   Genes: NIT79A3_RS14505 and NIT79A3_RS04090 and NIT79A3_RS03995

5. Trimethylamine N-oxide reductase (menaquinol 8)
   H+ [cytosol] + (CH3)3NO [cytosol] + Menaquinol 8 [extracellular space] ⇌ H2O [cytosol] + (CH3)3N [cytosol] + Menaquinone 8 [extracellular space]
   Genes: NIT79A3_RS14505 and NIT79A3_RS04090 and NIT79A3_RS03995

6. NADH dehydrogenase (menaquinone-8 & 0 protons), EC 1.6.5.3
   NADH + H+ + Menaquinone 8 → NAD + Menaquinol 8  (cytosol)
   Genes: NIT79A3_RS11495

7. cytochrome oxidase bd (menaquinol-8: 2 protons)
   0.5 O2 [cytosol] + 2 H+ [cytosol] + Menaquinol 8 [cytosol] → H2O [cytosol] + 2 H+ [extracellular space] + Menaquinone 8 [cytosol]
   Genes: NIT79A3_RS15380 or NIT79A3_RS15385 or NIT79A3_RS12500

8. glycerol-3-phosphate dehydrogenase (menaquinone-8), EC 1.1.99.5
   Glycerol-3-phosphate + Menaquinone 8 → Glycerone-phosphate + Menaquinol 8  (cytosol)
   Genes: NIT79A3_RS15560

Subsystem: Oxidative Phosphorylation